Pathway: beta-Alanine metabolism - Plutella xylostella (diamondback moth)
KEGG pathway pxy00410
Organism: Plutella xylostella (diamondback moth) (Eukaryotes > Animals > Insects > Lepidoptera)
Derived from the reference map by orthology, which does not show that the pathway is active here.
Class: Metabolism > Metabolism of other amino acids

[Malonate semialdehyde pathway, propanoyl-CoA => acetyl-CoA (module M00013, complete in this genome)]
1. Propanoyl-CoA <=> Propenoyl-CoA. Electron-transferring flavoprotein + Propanoyl-CoA <=> Reduced electron-transferring flavoprotein + Propenoyl-CoA (R04432, EC 1.3.8.1). Catalysed by butyryl-CoA dehydrogenase: Arc42 (105386881). Alternatively: Propanoyl-CoA + Oxygen <=> Propenoyl-CoA + Hydrogen peroxide (R12356, EC 1.3.3.6). Catalysed by acyl-CoA oxidase: LOC105397949 (105397949), LOC105381535 (105381535), Acox3 (105380932), LOC105398034 (105398034), LOC105385488 (105385488), LOC105398033 (105398033).
2. Propenoyl-CoA <=> 3-Hydroxypropionyl-CoA. 3-Hydroxypropionyl-CoA <=> Propenoyl-CoA + H2O (R03045, EC 4.2.1.17). Catalysed by enoyl-CoA hydratase: Echs1 (105393519); enoyl-CoA hydratase / long-chain 3-hydroxyacyl-CoA dehydrogenase: Mtpalpha (105387328).
3. 3-Hydroxypropionyl-CoA <=> 3-Hydroxypropanoate. 3-Hydroxypropanoate + CoA <=> 3-Hydroxypropionyl-CoA + H2O (R03158, EC 3.1.2.4). Catalysed by 3-hydroxyisobutyryl-CoA hydrolase: LOC105383066 (105383066), Hibch (105397324).
4. 3-Hydroxypropanoate <=> 3-Oxopropanoate. 3-Hydroxypropanoate + NAD+ <=> 3-Oxopropanoate + NADH + H+ (R01608, EC 1.1.1.59). Catalysed by 3-hydroxyisobutyrate/3-hydroxypropionate dehydrogenase: hibadh (105389772).
5. 3-Oxopropanoate => Acetyl-CoA. 3-Oxopropanoate + CoA + NAD+ <=> Acetyl-CoA + CO2 + NADH + H+ (R00705, EC 1.2.1.18, 1.2.1.27). Catalysed by malonate-semialdehyde dehydrogenase (acetylating) / methylmalonate-semialdehyde dehydrogenase: 105385253. Alternatively: 3-Oxopropanoate + CoA + NADP+ <=> Acetyl-CoA + CO2 + NADPH + H+ (R00706, EC 1.2.1.18). Catalysed by malonate-semialdehyde dehydrogenase (acetylating) / methylmalonate-semialdehyde dehydrogenase: 105385253.

[Pyrimidine degradation, uracil => beta-alanine, thymine => 3-aminoisobutanoate (module M00046, complete in this genome)]
1. Uracil <=> 5,6-Dihydrouracil. 5,6-Dihydrouracil + NADP+ <=> Uracil + NADPH + H+ (R00978, EC 1.3.1.2). Catalysed by dihydropyrimidine dehydrogenase (NADP+): su(r) (105388988).
2. 5,6-Dihydrouracil <=> 3-Ureidopropionate. 5,6-Dihydrouracil + H2O <=> 3-Ureidopropionate (R02269, EC 3.5.2.2). Catalysed by dihydropyrimidinase: CRMP (105381172).
3. 3-Ureidopropionate <=> beta-Alanine. 3-Ureidopropionate + H2O <=> beta-Alanine + CO2 + Ammonia (R00905, EC 3.5.1.6). Catalysed by beta-ureidopropionase: LOC105382781 (105382781), LOC105385402 (105385402), LOC105385403 (105385403).
4. New starting compound: Thymine => (R)-5,6-Dihydrothymine. (R)-5,6-Dihydrothymine + NADP+ <=> Thymine + NADPH + H+ (R01415, EC 1.3.1.2). Catalysed by dihydropyrimidine dehydrogenase (NADP+): su(r).
5. (R)-5,6-Dihydrothymine => (R)-3-Ureidoisobutyrate. (R)-5,6-Dihydrothymine + H2O <=> (R)-3-Ureidoisobutyrate (R03055, EC 3.5.2.2). Catalysed by dihydropyrimidinase: CRMP.
6. (R)-3-Ureidoisobutyrate => (R)-3-Amino-2-methylpropanoate. (R)-3-Ureidoisobutyrate + H2O <=> (R)-3-Amino-2-methylpropanoate + CO2 + Ammonia (R04666, EC 3.5.1.6). Catalysed by beta-ureidopropionase: LOC105382781, LOC105385402, LOC105385403.

[Further reactions]
* beta-Alanine <=> 3-Oxopropanoate. beta-Alanine + 2-Oxoglutarate <=> 3-Oxopropanoate + L-Glutamate (R00908, EC 2.6.1.19). Catalysed by 4-aminobutyrate aminotransferase / (S)-3-amino-2-methylpropionate transaminase: Gabat (105395483).
* Carnosine => beta-Alanine + L-Histidine. Carnosine + H2O <=> beta-Alanine + L-Histidine (R01166, EC 3.4.13.18). Catalysed by cytosolic nonspecific dipeptidase: Cndp2 (105392064).
* L-Aspartate => beta-Alanine. L-Aspartate <=> beta-Alanine + CO2 (R00489, EC 4.1.1.11, 4.1.1.15). Catalysed by glutamate decarboxylase: Gad1 (105398165); sulfinoalanine decarboxylase / aspartate 1-decarboxylase: black (105398497), 105391913.
* Spermine => Spermidine + 3-Aminopropanal. Spermine + Oxygen + H2O <=> Spermidine + 3-Aminopropanal + Hydrogen peroxide (R09076, EC 1.5.3.16). Catalysed by spermine oxidase: 105381985, 105380693.
* 3-Aminopropanal => beta-Alanine. 3-Aminopropanal + NAD+ + H2O <=> beta-Alanine + NADH + H+ (R00904, EC 1.2.1.3). Catalysed by aldehyde dehydrogenase (NAD+): 105382838, Aldh (105390940); aldehyde dehydrogenase family 7 member A1: Aldh7A1 (105385639).
* 4-Aminobutyraldehyde => 4-Aminobutanoate. 4-Aminobutyraldehyde + NAD+ + H2O <=> 4-Aminobutanoate + NADH + H+ (R02549, EC 1.2.1.3). Catalysed by aldehyde dehydrogenase (NAD+): 105382838, Aldh; aldehyde dehydrogenase family 7 member A1: Aldh7A1.

[Compounds on the reference map, across all species]
Acetyl-CoA; L-Aspartate; Malonyl-CoA; beta-Alanine; Propanoyl-CoA; Uracil; L-Histidine; 3-Oxopropanoate; Spermidine; 4-Aminobutanoate; Malonate; Carnosine; 5,6-Dihydrouracil; 4-Aminobutyraldehyde; Spermine; Propynoate; Pantothenate; Propenoyl-CoA; 1,3-Diaminopropane; 3-Hydroxypropanoate; N-Acetyl-beta-alanine; beta-Alanyl-N(pi)-methyl-L-histidine; beta-Alanyl-CoA; 3-Ureidopropionate; D-4'-Phosphopantothenate; Quinolinate; beta-Alanyl-L-arginine; beta-Alanyl-L-lysine; 3-Aminopropanal; 3-Hydroxypropionyl-CoA; beta-Nitropropanoate; 3-Aminopropiononitrile

[Modules complete in this genome]
* Pyrimidine degradation, uracil => beta-alanine, thymine => 3-aminoisobutanoate (M00046)
* Malonate semialdehyde pathway, propanoyl-CoA => acetyl-CoA (M00013)

[Related pathways]
* Fatty acid biosynthesis; Pyrimidine metabolism; Alanine, aspartate and glutamate metabolism; Arginine and proline metabolism; Propanoate metabolism; Pantothenate and CoA biosynthesis
